# Lysine degradation - Vibrio natriegens
KEGG pathway vna00310
Organism: Vibrio natriegens (Prokaryotes > Bacteria > other Gammaproteobacteria > Vibrio)
Derived from the reference map by orthology, which does not show that the pathway is active here.
Only part of this genome's gene assignments is listed here.
Class: Metabolism > Amino acid metabolism

[Lysine degradation, bacteria, L-lysine => glutarate => succinate/acetyl-CoA (module M00957, partly present)]
1. L-Lysine => 5-Aminopentanamide. Reaction R00449.
2. 5-Aminopentanamide => 5-Aminopentanoate. Reaction R02273.
3. 5-Aminopentanoate <=> 5-Oxopentanoate. 5-Aminopentanoate + 2-Oxoglutarate <=> 5-Oxopentanoate + L-Glutamate (R02274, EC 2.6.1.48). Catalysed by 4-aminobutyrate aminotransferase / (S)-3-amino-2-methylpropionate transaminase / 5-aminovalerate transaminase: PN96_05015, PN96_22200, PN96_22895.
4. 5-Oxopentanoate <=> Glutarate. 5-Oxopentanoate + NAD+ + H2O <=> Glutarate + NADH + H+ (R02401, EC 1.2.1.20). Catalysed by succinate-semialdehyde dehydrogenase / glutarate-semialdehyde dehydrogenase: gabD (PN96_05010), gabD (PN96_22225), gabD (PN96_22900).
5. Glutarate + 2-Oxoglutarate => (S)-2-Hydroxyglutarate + Succinate. Glutarate + 2-Oxoglutarate + Oxygen <=> (S)-2-Hydroxyglutarate + Succinate + CO2 (R12216, EC 1.14.11.64). Catalysed by glutarate dioxygenase: PN96_18440.
6. (S)-2-Hydroxyglutarate => 2-Oxoglutarate. (S)-2-Hydroxyglutarate + Quinone <=> 2-Oxoglutarate + Hydroquinone (R12217, EC 1.1.5.13). Catalysed by (S)-2-hydroxyglutarate dehydrogenase: PN96_16920, PN96_18435.
7. From the product of step 4: Glutarate => Glutaryl-CoA. Reaction R13035.
8. Glutaryl-CoA => Crotonoyl-CoA. Reaction R02488.
9. Crotonoyl-CoA => (S)-3-Hydroxybutanoyl-CoA. (S)-3-Hydroxybutanoyl-CoA <=> Crotonoyl-CoA + H2O (R03026, EC 4.2.1.17). Catalysed by enoyl-CoA hydratase: PN96_18680; 3-hydroxyacyl-CoA dehydrogenase / enoyl-CoA hydratase / 3-hydroxybutyryl-CoA epimerase: fadJ (PN96_02805); 3-hydroxyacyl-CoA dehydrogenase / enoyl-CoA hydratase / 3-hydroxybutyryl-CoA epimerase / enoyl-CoA isomerase: fadB (PN96_13240).
10. (S)-3-Hydroxybutanoyl-CoA <=> Acetoacetyl-CoA. (S)-3-Hydroxybutanoyl-CoA + NAD+ <=> Acetoacetyl-CoA + NADH + H+ (R01975, EC 1.1.1.35). Catalysed by 3-hydroxyacyl-CoA dehydrogenase / enoyl-CoA hydratase / 3-hydroxybutyryl-CoA epimerase: fadJ; 3-hydroxyacyl-CoA dehydrogenase / enoyl-CoA hydratase / 3-hydroxybutyryl-CoA epimerase / enoyl-CoA isomerase: fadB.
11. Acetoacetyl-CoA => Acetyl-CoA. 2 Acetyl-CoA <=> CoA + Acetoacetyl-CoA (R00238, EC 2.3.1.9). Catalysed by acetyl-CoA C-acetyltransferase: PN96_18050, PN96_19050, PN96_21465.

[Further reactions]
L-Pipecolate => (S)-2,3,4,5-Tetrahydropyridine-2-carboxylate. (S)-2,3,4,5-Tetrahydropyridine-2-carboxylate <=> L-Pipecolate (R08414). Catalysed by L-pipecolate oxidase: PN96_19545.
[Dihydrolipoyllysine-residue succinyltransferase] S-glutaryldihydrolipoyllysine => Glutaryl-CoA. Glutaryl-CoA + Enzyme N6-(dihydrolipoyl)lysine <=> CoA + [Dihydrolipoyllysine-residue succinyltransferase] S-glutaryldihydrolipoyllysine (R02571, EC 2.3.1.61). Catalysed by 2-oxoglutarate dehydrogenase E2 component (dihydrolipoamide succinyltransferase): PN96_09275.
Enzyme N6-(dihydrolipoyl)lysine => Enzyme N6-(lipoyl)lysine. Enzyme N6-(dihydrolipoyl)lysine + NAD+ <=> Enzyme N6-(lipoyl)lysine + NADH + H+ (R07618, EC 1.8.1.4). Catalysed by dihydrolipoyl dehydrogenase: PN96_01345, PN96_21795.
(S)-5-Amino-3-oxohexanoic acid => Acetoacetate + L-3-Aminobutyryl-CoA. (S)-5-Amino-3-oxohexanoic acid + Acetyl-CoA <=> L-3-Aminobutyryl-CoA + Acetoacetate (R10564, EC 2.3.1.247). Catalysed by 3-keto-5-aminohexanoate cleavage enzyme: PN96_10360.
D-Lysine <=> 6-Amino-2-oxohexanoate. D-Lysine + 2-Oxo acid <=> 6-Amino-2-oxohexanoate + D-Amino acid (R02851, EC 2.6.1.21). Catalysed by D-alanine transaminase: PN96_22955.
4-Trimethylammoniobutanal => 4-Trimethylammoniobutanoate. 4-Trimethylammoniobutanal + NAD+ + H2O <=> 4-Trimethylammoniobutanoate + NADH + H+ (R03283, EC 1.2.1.3). Catalysed by aldehyde dehydrogenase (NAD+): PN96_15085.
